Transport, extracellular in synthetic bacterium JCVI-Syn3A
Subsystem of mmsyn_V5_bmb_sw_exnh3_05 (SystemsBioinformatics/ecmtool), a genome-scale metabolic model of synthetic bacterium JCVI-Syn3A. It holds 21 reactions and 6 genes.
The model file names no subsystems; reactions are grouped by the subsystem or pathway that their identifiers have in BiGG, VMH, KEGG or MetaCyc, so a group may be only a fragment of its pathway.

1. L lactate reversible transport via proton symport (L_LACt2r)
   H+ [cytosol] + L-Lactate [cytosol] => H+ [extracellular space] + L-Lactate [extracellular space]

2. PYRt2r
   H+ [cytosol] + Pyruvate [cytosol] => H+ [extracellular space] + Pyruvate [extracellular space]

3. Glycerol transport via channel (GLYCt)
   Glycerol [extracellular space] => Glycerol [cytosol]

4. Acetaldehyde reversible transport (ACALDt)
   Acetaldehyde [cytosol] => Acetaldehyde [extracellular space]

5. Formate transport via diffusion (FORt)
   Formate [cytosol] => Formate [extracellular space]

6. NACabc
   ATP [cytosol] + H2O [cytosol] + Nicotinate [extracellular space] => ADP [cytosol] + H+ [cytosol] + Nicotinate [cytosol] + Phosphate [cytosol]
   Genes: MMSYN1_0641 and MMSYN1_0642 and MMSYN1_0643 and MMSYN1_0314

7. GUAt2
   Guanine [extracellular space] + H+ [extracellular space] => Guanine [cytosol] + H+ [cytosol]

8. Sodium transport (uniport) (NAt)
   Sodium [extracellular space] => Sodium [cytosol]

9. NAt3
   H+ [extracellular space] + Sodium [cytosol] => H+ [cytosol] + Sodium [extracellular space]

10. Proton diffusion (Ht)
   H+ [extracellular space] => H+ [cytosol]

11. L arganine reversible transport via proton symport (ARGt2r)
   L-Arginine [extracellular space] + H+ [extracellular space] => L-Arginine [cytosol] + H+ [cytosol]
   Genes: MMSYN1_0876 or MMSYN1_0878

12. L cysteine reversible transport via proton symport (CYSt2r)
   L-Cysteine [extracellular space] + H+ [extracellular space] => L-Cysteine [cytosol] + H+ [cytosol]
   Genes: MMSYN1_0876 or MMSYN1_0878

13. Glycine reversible transport via proton symport (GLYt2r)
   Glycine [extracellular space] + H+ [extracellular space] => Glycine [cytosol] + H+ [cytosol]
   Genes: MMSYN1_0876 or MMSYN1_0878

14. L alanine reversible transport via proton symport (ALAt2r)
   L-Alanine [extracellular space] + H+ [extracellular space] => L-Alanine [cytosol] + H+ [cytosol]
   Genes: MMSYN1_0876 or MMSYN1_0878

15. L glutamine reversible transport via proton symport (GLNt2r)
   L-Glutamine [extracellular space] + H+ [extracellular space] => L-Glutamine [cytosol] + H+ [cytosol]
   Genes: MMSYN1_0876 or MMSYN1_0878

16. L lysine reversible transport via proton symport (LYSt2r)
   H+ [extracellular space] + L-Lysine [extracellular space] => H+ [cytosol] + L-Lysine [cytosol]
   Genes: MMSYN1_0876 or MMSYN1_0878

17. L proline reversible transport via proton symport (PROt2r)
   H+ [extracellular space] + L-Proline [extracellular space] => H+ [cytosol] + L-Proline [cytosol]
   Genes: MMSYN1_0876 or MMSYN1_0878

18. L methionine reversible transport via proton symport (METt2r)
   H+ [extracellular space] + L-Methionine [extracellular space] => H+ [cytosol] + L-Methionine [cytosol]
   Genes: MMSYN1_0876 or MMSYN1_0878

19. O2 transport  diffusion (O2t)
   O2 [extracellular space] => O2 [cytosol]

20. CO2 transporter via diffusion (CO2t)
   CO2 [cytosol] => CO2 [extracellular space]

21. H2O transport via diffusion (H2Ot)
   H2O [cytosol] => H2O [extracellular space]

Genes: MMSYN1_0641, MMSYN1_0642, MMSYN1_0643, MMSYN1_0314, MMSYN1_0876, MMSYN1_0878